Organism: Rattus norvegicus (translated from human by orthology)
Modification: ubiquitination

Substrates and sites (the sources may list a subunit or partner of the modifying enzyme):
1. Map3k7: Lys34 [SIGNOR; PMID 18758450]
2. Tp53: Lys24 [SIGNOR; PMID 27818144]

Enzyme: Traf6